MapMan bin: Cytoskeleton organisation > microfilament network > actin polymerisation > Arp2/3 actin polymerization initiation complex
Species: Cardamine hirsuta
Database: MapMan bin assignment (PLAZA 5.0)
Identifier: 20.2.2.1
Parent bin: Cytoskeleton organisation > microfilament network > actin polymerisation
Child terms with annotated genes: Cytoskeleton organisation > microfilament network > actin polymerisation > Arp2/3 actin polymerization initiation complex > component Arp2 (1); Cytoskeleton organisation > microfilament network > actin polymerisation > Arp2/3 actin polymerization initiation complex > component Arp3 (1); Cytoskeleton organisation > microfilament network > actin polymerisation > Arp2/3 actin polymerization initiation complex > component ArpC1 (2); Cytoskeleton organisation > microfilament network > actin polymerisation > Arp2/3 actin polymerization initiation complex > component ArpC2 (2); Cytoskeleton organisation > microfilament network > actin polymerisation > Arp2/3 actin polymerization initiation complex > component ArpC3 (1); Cytoskeleton organisation > microfilament network > actin polymerisation > Arp2/3 actin polymerization initiation complex > component ArpC4 (1); Cytoskeleton organisation > microfilament network > actin polymerisation > Arp2/3 actin polymerization initiation complex > component ArpC5 (1)

Cytoskeleton organisation > microfilament network > actin polymerisation > Arp2/3 actin polymerization initiation complex > component Arp2 (1):
CARHR148190

Cytoskeleton organisation > microfilament network > actin polymerisation > Arp2/3 actin polymerization initiation complex > component Arp3 (1):
CARHR013550

Cytoskeleton organisation > microfilament network > actin polymerisation > Arp2/3 actin polymerization initiation complex > component ArpC1 (2):
- CARHR124390
- CARHR124910

Cytoskeleton organisation > microfilament network > actin polymerisation > Arp2/3 actin polymerization initiation complex > component ArpC2 (2):
CARHR030300, CARHR127390

Cytoskeleton organisation > microfilament network > actin polymerisation > Arp2/3 actin polymerization initiation complex > component ArpC3 (1):
CARHR052620

Cytoskeleton organisation > microfilament network > actin polymerisation > Arp2/3 actin polymerization initiation complex > component ArpC4 (1):
- CARHR220180

Cytoskeleton organisation > microfilament network > actin polymerisation > Arp2/3 actin polymerization initiation complex > component ArpC5 (1):
CARHR248040
